N-acetylneuraminate degradation in Martinezella jaguaris

Class: Amino-sugar metabolism. Proteins placed by automatic annotation (unreviewed entries).

Sub-pathway: D-fructose 6-phosphate from N-acetylneuraminate
Step 3 of 5: N-acylglucosamine-6-phosphate 2-epimerase (EC 5.1.3.9); N-acylmannosamine kinase (EC 2.7.1.60). Genes: nanE (CCGE525_29285, A0A387G3E1)
  an N-acyl-D-glucosamine 6-phosphate = an N-acyl-D-mannosamine 6-phosphate [RHEA:23932]
  an N-acyl-D-mannosamine + ATP = an N-acyl-D-mannosamine 6-phosphate + ADP + H(+) [RHEA:23832]
